Isopentenyl diphosphate biosynthesis via mevalonate pathway in Candidatus Chloroploca asiatica

Class: Isoprenoid biosynthesis. Proteins placed by automatic annotation (unreviewed entries).

Other members. Genes: A9Q02_13680 (A0A2H3L2Z5)
